Pseudomonas putida GMI12077

Carbohydrate-active enzymes of this genome, by CAZy family (locus or protein name [GenBank protein]).
Taxonomy ID: 303
Lineage: cellular organisms; Bacteria; Pseudomonadati; Pseudomonadota; Gammaproteobacteria; Pseudomonadales; Pseudomonadaceae; Pseudomonas; group; Pseudomonas putida
Glycoside Hydrolases (GH) in 38 proteins; GlycosylTransferases (GT) in 47 proteins; Polysaccharide Lyases (PL) in 2 proteins; Carbohydrate Esterases (CE) in 2 proteins; Carbohydrate-Binding Modules (CBM) in 7 proteins

GH3
  OZ911_08120 (NagZ) [WAP66559.1]
  OZ911_23140 (BglX) [WAP62766.1]
GH5
  OZ911_06020 [WAP66545.1]
GH13
  OZ911_13235 (TreS) [WAP66296.1]
  OZ911_19345 [WAP62060.1]
  OZ911_19375 (TreS) [WAP62065.1]
  OZ911_19380 [WAP62066.1]
GH15
  OZ911_12170 [WAP66101.1]
  OZ911_19305 [WAP62052.1]
GH17
  OZ911_06290 [WAP65018.1]
GH17+GT2
  OZ911_05540 [WAP64877.1]
GH19
  OZ911_08820 [WAP65488.1]
GH23
  OZ911_13575 [WAP66360.1]
  OZ911_08050 [WAP65337.1]
  OZ911_09740 [WAP65648.1]
  OZ911_05085 (MltF) [WAP64787.1]
GH23+CBM50+CBM50
  OZ911_19770 [WAP62140.1]
GH24
  OZ911_08565 [WAP65438.1]
GH28
  OZ911_18950 [WAP61988.1]
GH31
  OZ911_11865 [WAP66048.1]
GH50
  OZ911_22545 [WAP62650.1]
GH73
  OZ911_20945 (FlgJ) [WAP62364.1]
GH77
  OZ911_19340 (MalQ) [WAP62059.1]
GH102
  OZ911_26510 [WAP63393.1]
GH103
  OZ911_25640 [WAP63229.1]
  OZ911_25680 (MltB) [WAP63236.1]
GH148
  OZ911_15100 [WAP61257.1]
GH186
  OZ911_26790 [WAP63443.2]
GHnc
  OZ911_12535 [WAP66164.1]
  OZ911_25345 [WAP63172.1]
  OZ911_18565 [WAP61915.1]
  OZ911_07275 (MltG) [WAP65199.1]
  OZ911_25675 [WAP63235.1]
GT2
  OZ911_11970 [WAP66065.1]
  OZ911_06580 [WAP65076.1]
  OZ911_13315 [WAP66311.1]
  OZ911_06505 [WAP65061.1]
  OZ911_06575 [WAP65075.1]
  OZ911_00135 [WAP63858.1]
  OZ911_15050 [WAP61248.1]
  OZ911_20840 [WAP62344.1]
  OZ911_15065 [WAP61250.1]
  OZ911_26785 (MdoH) [WAP63442.1]
  OZ911_23945 [WAP62914.1]
  OZ911_15075 [WAP61252.1]
  OZ911_14655 [WAP61174.1]
GT2+GT2+GT2
  OZ911_20835 [WAP62343.1]
GT4
  OZ911_06625 [WAP66549.2]
  OZ911_06620 [WAP65083.1]
  OZ911_08015 [WAP65330.1]
  OZ911_06545 [WAP65069.1]
  OZ911_15055 [WAP61249.1]
  OZ911_26330 [WAP63359.1]
  OZ911_01835 [WAP64180.1]
  OZ911_26355 [WAP63364.1]
  OZ911_23315 [WAP62801.1]
  OZ911_04000 [WAP64577.1]
GT4+GT4
  OZ911_06495 [WAP65059.1]
GT5
  OZ911_19330 (GlgA) [WAP62057.1]
GT9
  OZ911_01825 (WaaF) [WAP64178.1]
  OZ911_01830 (WaaC) [WAP64179.1]
GT19
  OZ911_05655 (LpxB) [WAP64900.1]
GT26
  OZ911_15045 [WAP61247.1]
GT28
  OZ911_23685 (MurG) [WAP62874.1]
GT30
  OZ911_26275 (WaaA) [WAP63348.1]
GT35
  OZ911_26870 [WAP63458.1]
GT51
  OZ911_27185 (MtgA) [WAP66686.1]
  OZ911_24630 (MrcB) [WAP63038.1]
  OZ911_27070 [WAP63495.1]
  OZ911_03085 (PbpC) [WAP64413.1]
GT73
  OZ911_15355 [WAP61308.1]
GT84+GH189+GH94
  OZ911_11055 [WAP65895.1]
GT104
  OZ911_06865 (EarP) [WAP65128.1]
GT119
  OZ911_23690 (FtsW) [WAP66653.1]
  OZ911_25685 (RodA) [WAP66671.1]
GT121
  OZ911_26320 [WAP63357.1]
GTnc
  OZ911_15370 (NrfB) [WAP61311.1]
  OZ911_26340 [WAP63361.1]
  OZ911_02905 [WAP64378.1]
PL5
  OZ911_23975 [WAP62919.1]
PL7
  OZ911_17415 [WAP61701.1]
CE4
  OZ911_20435 (PuuE) [WAP62265.1]
CE11
  OZ911_23655 (LpxC) [WAP62868.1]
CBM48+GH13
  OZ911_19335 (TreZ) [WAP62058.1]
  OZ911_19370 (GlgB) [WAP62064.1]
  OZ911_19355 (GlgX) [WAP62062.1]
CBM50
  OZ911_01380 (LysM) [WAP64092.1]
  OZ911_05740 [WAP64916.1]
  OZ911_26140 [WAP63322.1]